Organism: Enterococcus canis. Proteins placed by automatic annotation (unreviewed entries).

Sub-pathway: L-serine from 3-phospho-D-glycerate
Step 1 of 3: phosphoglycerate dehydrogenase (EC 1.1.1.95); 2-oxoglutarate reductase (EC 1.1.1.399). Genes: RU97_GL002163 (A0A1L8RE80)
  (2R)-3-phosphoglycerate + NAD(+) = 3-phosphooxypyruvate + NADH + H(+) [RHEA:12641]
  (R)-2-hydroxyglutarate + NAD(+) = 2-oxoglutarate + NADH + H(+) [RHEA:49612]
Step 2 of 3: phosphoserine transaminase (EC 2.6.1.52). Genes: serC (RU97_GL002162, A0A1L8RE91)
  O-phospho-L-serine + 2-oxoglutarate = 3-phosphooxypyruvate + L-glutamate [RHEA:14329]
  4-(phosphooxy)-L-threonine + 2-oxoglutarate = (R)-3-hydroxy-2-oxo-4-phosphooxybutanoate + L-glutamate [RHEA:16573]

Pathway: L-serine biosynthesis (amino-acid biosynthesis) in Enterococcus canis.
